Base excision repair - Entomobacter blattae
KEGG pathway ebla03410
Organism: Entomobacter blattae (Prokaryotes > Bacteria > Alphaproteobacteria > Entomobacter)
Derived from the reference map by orthology, which does not show that the pathway is active here.
Class: Genetic Information Processing > Replication and repair

Base excision repair (BER) is the predominant DNA damage repair pathway for the processing of small base lesions, derived from oxidation and alkylation damages. BER is normally defined as DNA repair initiated by lesion-specific DNA glycosylases and completed by either of the two sub-pathways: short-patch BER where only one nucleotide is replaced and long-patch BER where 2-13 nucleotides are replaced. Each sub-pathway of BER relies on the formation of protein complexes that assemble at the site of the DNA lesion and facilitate repair in a coordinated fashion. This process of complex formation appears to provide an increase in specificity and efficiency to the BER pathway, thereby facilitating the maintenance of genome integrity by preventing the accumulation of highly toxic repair intermediates.

Genes:
* nth (JGUZn3_22930): Endonuclease III [K10773; EC 3.2.2.-, 4.2.99.18]
* mutY (JGUZn3_02500): Adenine DNA glycosylase [K03575; EC 3.2.2.31]
* mutM (JGUZn3_17320): Formamidopyrimidine-DNA glycosylase [K10563; EC 3.2.2.23, 4.2.99.18]
* tag (JGUZn3_19090): DNA-3-methyladenine glycosylase 1 [K01246; EC 3.2.2.20]
* JGUZn3_03440: Uracil DNA glycosylase superfamily protein [K21929; EC 3.2.2.27]
* JGUZn3_06170: Uracil DNA glycosylase superfamily protein [K21929; EC 3.2.2.27]
* udgb (JGUZn3_15330): Type-5 uracil-DNA glycosylase [K21929; EC 3.2.2.27]
* xthA_1 (JGUZn3_14700): Exodeoxyribonuclease III [K01142; EC 3.1.11.2]
* xthA_2 (JGUZn3_21760): Exodeoxyribonuclease III [K01142; EC 3.1.11.2]
* polA (JGUZn3_01960): DNA polymerase I [K02335; EC 2.7.7.7]
* JGUZn3_20700: RecJ OB domain protein [K07462; EC 3.1.-.-]
* ligA (JGUZn3_01750): DNA ligase [K01972; EC 6.5.1.2]
